Organism: Medicago truncatula
Source: MapMan bin assignment (PLAZA 5.0)

Genes assigned to this bin (7):
Medtr3g055940 Medtr3g084790 Medtr4g087040 Medtr2g087840 Medtr8g080910 Medtr4g123730 Medtr5g094310

MapMan bin: Cytoskeleton organisation > microtubular network > Kinesin microtubule-based motor protein activities > motor protein (Kinesin-12)
Identifier: 20.1.3.10
Parent bin: Cytoskeleton organisation > microtubular network > Kinesin microtubule-based motor protein activities
